Organism: Paracidovorax cattleyae. Proteins placed by automatic annotation (unreviewed entries).

Sub-pathway: L-glutamate from L-proline
Step 2 of 2: L-glutamate gamma-semialdehyde dehydrogenase (EC 1.2.1.88); proline dehydrogenase (EC 1.5.5.2). Genes: SAMN04489708_12257 (A0A1H0UY78)
  L-glutamate 5-semialdehyde + NAD(+) + H2O = L-glutamate + NADH + 2 H(+) [RHEA:30235]
  L-proline + a quinone = (S)-1-pyrroline-5-carboxylate + a quinol + H(+) [RHEA:23784]

Pathway: L-proline degradation into L-glutamate (amino-acid degradation) in Paracidovorax cattleyae.
